D-ribose degradation in Fuscibacter oryzae

Class: Carbohydrate metabolism. Proteins placed by automatic annotation (unreviewed entries).

Sub-pathway: D-ribose 5-phosphate from beta-D-ribopyranose
Step 2 of 2: ribokinase (EC 2.7.1.15). Genes: rbsK (JI744_06455, A0A8J7MQJ3)
  D-ribose + ATP = D-ribose 5-phosphate + ADP + H(+) [RHEA:13697]
